Target: Tcf19
Organism: Mus musculus (translated from human by orthology)
Identifier: E0CY69

Regulation collected from pathway and interaction resources:
- Atm (Serine-protein kinase ATM) acts on Tcf19 [SPIKE; PMID 17525332]
- E2f4 (Transcription factor E2F4) regulates transcription of Tcf19 [ENCODE-proximal, HOCOMOCO, HTRIdb, JASPAR, PAZAR, DoRothEA confidence C; PMID 17531812]
- Binding partners, no direction known: App [HINT, InnateDB; PMID 21244100, 21832049]